Purine salvage in Amborella trichopoda

Organism: Amborella trichopoda. PlantSEED functional roles with their genes and reactions; genes were assigned by protein similarity to curated Arabidopsis enzymes.

Adenosine kinase (EC 2.7.1.20)
  genes: evm_27.model.AmTr_v1.0_scaffold00148.62
  ATP + Adenosine <=> ADP + AMP + H+
Adenine phosphoribosyltransferase (EC 2.4.2.7)
  genes: evm_27.model.AmTr_v1.0_scaffold00137.50, evm_27.model.AmTr_v1.0_scaffold00086.79
  PPi + AMP <=> PRPP + Adenine
Guanine phosphoribosyltransferase (EC 2.4.2.8)
  genes: evm_27.model.AmTr_v1.0_scaffold00078.133
  PPi + GMP <=> PRPP + Guanine
Adenosine nucleosidase (EC 3.2.2.7)
  genes: evm_27.model.AmTr_v1.0_scaffold00197.13, evm_27.model.AmTr_v1.0_scaffold00040.126
  H2O + Adenosine => Adenine + beta-D-Ribofuranose

Class: Nucleic acids

MetaCyc pathways covered: guanine and guanosine salvage II; adenine and adenosine salvage II; adenine and adenosine salvage VI